1-deoxy-D-xylulose 5-phosphate biosynthesis in Deinococcus arboris

Class: Metabolic intermediate biosynthesis. Proteins placed by automatic annotation (unreviewed entries).

Sub-pathway: 1-deoxy-D-xylulose 5-phosphate from D-glyceraldehyde 3-phosphate and pyruvate
Step 1 of 1: 1-deoxy-D-xylulose-5-phosphate synthase (EC 2.2.1.7). Genes: dxs (GO986_01125, A0A7C9HW62)
  D-glyceraldehyde 3-phosphate + pyruvate + H(+) = 1-deoxy-D-xylulose 5-phosphate + CO2 [RHEA:12605]
